L-asparagine biosynthesis in Rodentibacter rarus

Class: Amino-acid biosynthesis. Proteins placed by automatic annotation (unreviewed entries).

Sub-pathway: L-asparagine from L-aspartate (ammonia route)
Step 1 of 1: aspartate--ammonia ligase (EC 6.3.1.1). Genes: asnA (BKK50_07265, A0A1V3IL79)
  L-aspartate + NH4(+) + ATP = L-asparagine + AMP + diphosphate + H(+) [RHEA:11372]
